AGORA2 Gemmiger formicilis ATCC 27749: Urea cycle
Organism: Gemmiger formicilis ATCC 27749
5 reactions and 5 genes.
Reactions are grouped by the subsystem they have in other AGORA2 strains.

reaction | equation | compartment | EC | gene rule | PMID
ACGS: N-acetylglutamate synthase | Acetyl-CoA + L-glutamate → N-acetyl-L-glutamate(2-) + CoA + H+ | cytoplasm | 2.3.1.1 | B5D32_RS09910 | -
AGPR: N-acetyl-g-glutamyl-phosphate reductase | 2-acetamido-5-oxopentanoate + NADP+ + phosphate ⇌ N-acetyl-L-gamma-glutamyl phosphate(3-) + H+ + NADPH | cytoplasm | 1.2.1.38 | B5D32_RS09905 | -
G5SADs: L-Glutamate 5-Semialdehyde Dehydratase (Spontaneous) | L-Glutamate 5-semialdehyde → 1-Pyrroline-5-carboxylate + H2O + H+ | cytoplasm | - | - | -
OCBT: ornithine carbamoyltransferase | Carbamoyl phosphate + Ornithine ⇌ L-citrulline + H+ + phosphate | cytoplasm | 2.1.3.3 | B5D32_RS09995 or B5D32_RS09925 | -
SPMS: Spermidine Synthase | S-Adenosylmethioninamine + Putrescine → 5-Methylthioadenosine + H+ + Spermidine | cytoplasm | 2.5.1.16 | B5D32_RS12045 | -

Genes: B5D32_RS09910, B5D32_RS09905, B5D32_RS09995, B5D32_RS09925, B5D32_RS12045